RNA biosynthesis > RNA polymerase II-dependent transcription > RNA polymerase-II phosphorylation/dephosphorylation > CTDK-I protein kinase complex > catalytic component CDKC-1/CTK1
Citrus clementina, MapMan bin assignment (PLAZA 5.0)

Identifier: 15.3.2.1.1
Parent bin: RNA biosynthesis > RNA polymerase II-dependent transcription > RNA polymerase-II phosphorylation/dephosphorylation > CTDK-I protein kinase complex

Genes assigned to this bin (1):
- LOC18037002 (cyclin-dependent kinase C-1)
